2447885.3 (emmamglass/ProbioticsAndWomensHealth): Valine, leucine and isoleucine biosynthesis
Organism: Bacteroides faecalis
17 reactions and 11 genes.
The model file names no subsystems; reactions are grouped by the subsystem or pathway that their identifiers have in BiGG, VMH, KEGG or MetaCyc, so a group may be only a fragment of its pathway.
Gene identifiers with a prefix, such as bxy:BXY_15000, appear to be sequence matches in KEGG and can belong to other species.

- 3-Isopropylmalate + NAD <-> 2-isopropyl-3-oxosuccinate + NADH + H+ in the cytosol. (2R,3S)-3-isopropylmalate:NAD+ oxidoreductase (EC 1.1.1.85), encoded by bxy:BXY_15000.
- NADP + 2,3-Dihydroxy-isovalerate <-> NADPH + H+ + 2-Oxo-3-hydroxyisovalerate in the cytosol. (R)-2,3-Dihydroxy-3-methylbutanoate:NADP+ oxidoreductase (EC 1.1.1.86), encoded by btho:Btheta7330_00969.
- (2S)-2-hydroxy-2-methyl-3-oxobutanoate <-> 2-Oxo-3-hydroxyisovalerate in the cytosol. (S)-2-Acetolactate methylmutase (EC 1.1.1.86, 5.4.99.3), encoded by btho:Btheta7330_00969.
- 2,3-Dihydroxy-3-methylvalerate + NADP <-> NADPH + H+ + (R)-3-Hydroxy-3-methyl-2-oxopentanoate in the cytosol. (R)-2,3-Dihydroxy-3-methylpentanoate:NADP+ oxidoreductase (EC 1.1.1.86), encoded by btho:Btheta7330_00969.
- 2-Aceto-2-hydroxybutanoate <-> (R)-3-Hydroxy-3-methyl-2-oxopentanoate in the cytosol. (S)-2-Aceto-2-hydroxybutanoate:NADP+ oxidoreductase (isomerizing) (EC 1.1.1.86, 5.4.99.3), encoded by btho:Btheta7330_00969.
- 2 Pyruvate + H+ -> CO2 + (2S)-2-hydroxy-2-methyl-3-oxobutanoate in the cytosol. (S)-2-acetolactate pyruvate-lyase (carboxylating) (EC 2.2.1.6, 4.1.3.18), encoded by bth:BT_2076 or btho:Btheta7330_00966.
- (2S)-2-hydroxy-2-methyl-3-oxobutanoate + NADPH + H+ <-> (2R)-2,3-dihydroxy-3-methylbutanoate + NADP in the cytosol. (R)-2,3-Dihydroxy-3-methylbutanoate:NADP+ oxidoreductase (isomerizing) (EC 1.1.1.86), encoded by btho:Btheta7330_00969.
- (2R)-2,3-dihydroxy-3-methylbutanoate -> H2O + 3-Methyl-2-oxobutanoate in the cytosol. (R)-2,3-Dihydroxy-3-methylbutanoate hydro-lyase (EC 4.2.1.9), encoded by bcac:CGC64_18255.
- Acetyl-CoA + 3-Methyl-2-oxobutanoate + H2O -> CoA + 2-Isopropylmalate + H+ in the cytosol. 2-Isopropylmalate Synthase (EC 2.3.3.13, 4.1.3.12), encoded by cbe:Cbei_2175 or bcac:CGC64_17215 or ere:EUBREC_2332.
- 2-Isopropylmalate <-> H2O + 2-Isopropylmaleate in the cytosol. Isopropylmalate Isomerase (EC 4.2.1.33), encoded by bth:BT_1859 or bth:BT_1860.
- 3-Isopropylmalate <-> 2-Isopropylmaleate + H2O in the cytosol. Isopropylmalate Isomerase (EC 4.2.1.33), encoded by bth:BT_1859 or bth:BT_1860.
- H2O + Pyruvate + Acetyl-CoA -> D-Citramalate + CoA + H+ in the cytosol. (R)-citramalate synthase (EC 2.3.1.182), encoded by bvu:BVU_2007.
- D-Citramalate <-> H2O + Citraconate in the cytosol. (R)-2-Methylmalate Hydro-Lyase (EC 4.2.1.35), encoded by bth:BT_1859 or bth:BT_1860.
- Citraconate + H2O <-> D-erythro-3-Methylmalate in the cytosol. 2-methylmaleate hydratase, encoded by bth:BT_1859 or bth:BT_1860.
- D-erythro-3-Methylmalate + NAD -> NADH + CO2 + 2-Oxobutyrate in the cytosol. (2R,3S)-3-methylmalate:NAD+ oxidoreductase (EC 1.1.1.85), encoded by bxy:BXY_15000.
- Pyruvate + H+ + 2-Oxobutyrate <-> CO2 + 2-Aceto-2-hydroxybutanoate in the cytosol. Acetolactate Synthase (EC 2.2.1.6), encoded by bth:BT_2076 or btho:Btheta7330_00966.
- 2,3-Dihydroxy-3-methylvalerate -> H2O + 3MOP in the cytosol. Dihydroxy-Acid Dehydratase (EC 4.2.1.9), encoded by bcac:CGC64_18255.